# External stimuli response > carbon dioxide > sensing and signalling > signal transducer kinase (CBC)

Organism: Durio zibethinus
Source: MapMan bin assignment (PLAZA 5.0)

Genes assigned to this bin (3):
- Duzib084G0559
- Duzib264G1007
- Duzib147G0605

Identifier: 26.2.1.4
Parent bin: External stimuli response > carbon dioxide > sensing and signalling
